Transport in Legionella cherrii ORW
Subsystem of EMBL GEMs Legionella cherrii ORW, a genome-scale metabolic model of Legionella cherrii ORW. It holds 45 reactions and 33 genes.
The model file names no subsystems; reactions are grouped by the subsystem or pathway that their identifiers have in BiGG, VMH, KEGG or MetaCyc, so a group may be only a fragment of its pathway.

1. 2 Phosphoglycolate transport inout via proton symport (2PGLYCt6)
   H+ [extracellular space] + 2-Phosphoglycolate [extracellular space] <-> 2-Phosphoglycolate [cytosol] + H+ [cytosol]

2. Acetoin transport via ABC system (ACTNabc)
   ATP [cytosol] + H2O [cytosol] + R Acetoin [extracellular space] -> ADP [cytosol] + H+ [cytosol] + Phosphate [cytosol] + R Acetoin [cytosol]

3. L-arabinose transport via proton symport (ARBt2r)
   L-Arabinose [extracellular space] + H+ [extracellular space] <-> L-Arabinose [cytosol] + H+ [cytosol]
   Genes: WP_028380912.1 or WP_058388084.1

4. Calcium efflux  via ABC system (CA2abc1), EC 3.6.3, 3.6.3.8
   ATP [cytosol] + Calcium [cytosol] + H2O [cytosol] -> ADP [cytosol] + H+ [cytosol] + Phosphate [cytosol] + Calcium [extracellular space]
   Genes: WP_014845097.1

5. Cadmium transport out via ABC system (CD2abc1), EC 3.6.3.46
   ATP [cytosol] + Cadmium [cytosol] + H2O [cytosol] -> ADP [cytosol] + H+ [cytosol] + Phosphate [cytosol] + Cadmium [extracellular space]
   Genes: WP_058387954.1

6. Cadminum transport out via antiport (CD2t4)
   Cadmium [cytosol] + H+ [extracellular space] + Potassium [extracellular space] -> H+ [cytosol] + Potassium [cytosol] + Cadmium [extracellular space]
   Genes: WP_019350284.1

7. Citrulline reversible transport via proton symport (CITRt2r)
   H+ [extracellular space] + L-Citrulline [extracellular space] <-> L-Citrulline [cytosol] + H+ [cytosol]

8. Cobalt (Co+2) transport via diffusion (extracellular to cytoplasm) (COBALTt5)
   Co2+ [cytosol] <-> Co2+ [extracellular space]
   Genes: WP_035900729.1

9. Copper export via ATPase (Cut1), EC 3.6.3.4
   ATP [cytosol] + Cu2+ [cytosol] + H2O [cytosol] -> ADP [cytosol] + H+ [cytosol] + Phosphate [cytosol] + Cu2+ [extracellular space]
   Genes: WP_058387473.1 or WP_058387929.1 or WP_058387954.1

10. Cys Gly transport in via symport (CYSGLYt2ir)
   Cys-Gly [extracellular space] + H+ [extracellular space] -> Cys-Gly [cytosol] + H+ [cytosol]

11. Diacetyl transport out via proton antiport (DACTt3)
   H+ [extracellular space] + Diacetyl [cytosol] -> H+ [cytosol] + Diacetyl [extracellular space]

12. D-alanine transport via proton symport (DALAt2r)
   D-Alanine [extracellular space] + H+ [extracellular space] <-> D-Alanine [cytosol] + H+ [cytosol]
   Genes: WP_028380607.1

13. D-serine transport via proton symport (DSERt2)
   H+ [extracellular space] + D-Serine [extracellular space] <-> H+ [cytosol] + D-Serine [cytosol]
   Genes: WP_028380607.1

14. Iron (II) transport via ABC system (FE2abc)
   ATP [cytosol] + H2O [cytosol] + Fe2+ [extracellular space] -> ADP [cytosol] + Fe2+ [cytosol] + H+ [cytosol] + Phosphate [cytosol]
   Genes: WP_058387320.1

15. Fumarate reversible transport via symport (FUMt2r)
   Fumarate [extracellular space] + H+ [extracellular space] <-> Fumarate [cytosol] + H+ [cytosol]
   Genes: WP_058387833.1

16. D-galacturonate transport via proton symport, reversible (GALURt2r)
   D-Galacturonate [extracellular space] + H+ [extracellular space] <-> D-Galacturonate [cytosol] + H+ [cytosol]
   Genes: WP_028380602.1 or WP_058387323.1

17. D-glucuronate transport via proton symport, reversible (GLCURt2r)
   D-Glucuronate [extracellular space] + H+ [extracellular space] <-> D-Glucuronate [cytosol] + H+ [cytosol]
   Genes: WP_028380602.1 or WP_058387323.1

18. L glutamate transport via proton symport  reversible (GLUt2r)
   L-Glutamate [extracellular space] + H+ [extracellular space] <-> L-Glutamate [cytosol] + H+ [cytosol]
   Genes: WP_058387391.1

19. Na+/glutamate symport (GLUt4)
   L-Glutamate [extracellular space] + Sodium [extracellular space] -> L-Glutamate [cytosol] + Sodium [cytosol]
   Genes: WP_058387391.1

20. Glycerol 3 phosphate transport in via proton symport (GLY3Pt2)
   Glycerol 3-phosphate [extracellular space] + H+ [extracellular space] -> Glycerol 3-phosphate [cytosol] + H+ [cytosol]
   Genes: WP_028381247.1

21. Glycine betaine transport via proton symport, reversible (GLYBt2r)
   Glycine betaine [extracellular space] + H+ [extracellular space] <-> Glycine betaine [cytosol] + H+ [cytosol]

22. Sn-Glycerol 3-phosphate transport via ABC system (GLYC3Pabc), EC 3.6.3.20
   ATP [cytosol] + H2O [cytosol] + Glycerol 3-phosphate [extracellular space] -> ADP [cytosol] + Glycerol 3-phosphate [cytosol] + H+ [cytosol] + Phosphate [cytosol]
   Genes: WP_028381167.1 and WP_028381818.1 and WP_028381819.1 and WP_028381820.1

23. Hexadecanoate transport via proton symport (HDCAt2)
   H+ [extracellular space] + Hexadecanoate (n-C16:0) [extracellular space] -> H+ [cytosol] + Hexadecanoate (n-C16:0) [cytosol]
   Genes: WP_058387958.1

24. Hexadecanoate transport via proton symport (HDCAt2pp)
   H+ [periplasm] + Hexadecanoate (n-C16:0) [periplasm] -> H+ [cytosol] + Hexadecanoate (n-C16:0) [cytosol]
   Genes: WP_058387958.1

25. L histidine reversible transport via proton symport (HISt2r)
   H+ [extracellular space] + L-Histidine [extracellular space] <-> H+ [cytosol] + L-Histidine [cytosol]
   Genes: WP_035901194.1

26. Indoleacetaldehyde transport  extracellular (ID3ACALDt)
   Indole 3 acetaldehyde [cytosol] <-> Indole 3 acetaldehyde [extracellular space]

27. L lysine transport out via proton antiport reversible (LYSt3r)
   L-Lysine [cytosol] + H+ [extracellular space] -> H+ [cytosol] + L-Lysine [extracellular space]
   Genes: WP_028381008.1

28. L malate reversible transport via proton symport (MALt2r)
   H+ [extracellular space] + L-Malate [extracellular space] <-> H+ [cytosol] + L-Malate [cytosol]
   Genes: WP_058387833.1

29. L-methionine transport via ABC system (METabc)
   ATP [cytosol] + H2O [cytosol] + L-Methionine [extracellular space] -> ADP [cytosol] + H+ [cytosol] + L-Methionine [cytosol] + Phosphate [cytosol]
   Genes: WP_028382002.1 and WP_058387586.1 and WP_065235795.1

30. Magnesium transport via ABC system (MG2abc), EC 3.6.3.2
   ATP [cytosol] + H2O [cytosol] + Magnesium [extracellular space] -> ADP [cytosol] + H+ [cytosol] + Magnesium [cytosol] + Phosphate [cytosol]
   Genes: WP_028380675.1

31. Magnesium transport in/out via permease (no H+) (MGt5)
   Magnesium [extracellular space] -> Magnesium [cytosol]
   Genes: WP_035900729.1

32. Sodium proton antiporter (H:NA is 2) (NAt3_2)
   Sodium [cytosol] + 2 H+ [extracellular space] -> 2 H+ [cytosol] + Sodium [extracellular space]
   Genes: WP_014845093.1

33. Nickel transport via ABC system (NIabc), EC 3.6.3.24
   ATP [cytosol] + H2O [cytosol] + Nickel [extracellular space] -> ADP [cytosol] + H+ [cytosol] + Nickel [cytosol] + Phosphate [cytosol]
   Genes: WP_058387962.1 or (WP_028380740.1 and WP_058387962.1)

34. Octadecanoate transport via proton symport (OCDCAt2)
   H+ [extracellular space] + Octadecanoate (n-C18:0) [extracellular space] -> H+ [cytosol] + Octadecanoate (n-C18:0) [cytosol]
   Genes: WP_058387958.1

35. Octadecanoate transport via proton symport (OCDCAt2pp)
   H+ [periplasm] + Octadecanoate (n-C18:0) [periplasm] -> H+ [cytosol] + Octadecanoate (n-C18:0) [cytosol]
   Genes: WP_058387584.1

36. Octadecenoate transport via proton symport (OCDCEAt2pp)
   H+ [periplasm] + Octadecenoate (n-C18:1) [periplasm] -> H+ [cytosol] + Octadecenoate (n-C18:1) [cytosol]
   Genes: WP_058387584.1

37. PACt2r
   H+ [extracellular space] + Phenylacetic acid [extracellular space] <-> H+ [cytosol] + Phenylacetic acid [cytosol]

38. O Phospho L serine transport in via proton symport (PSER_Lt6)
   H+ [extracellular space] + O-Phospho-L-serine [extracellular space] <-> H+ [cytosol] + O-Phospho-L-serine [cytosol]

39. L serine reversible transport via proton symport (SERt2r)
   H+ [extracellular space] + L-Serine [extracellular space] <-> H+ [cytosol] + L-Serine [cytosol]
   Genes: WP_028379754.1

40. Sulfate transport in via proton symport (SO4t2)
   H+ [extracellular space] + Sulfate [extracellular space] -> H+ [cytosol] + Sulfate [cytosol]
   Genes: WP_028380094.1

41. Spermidine transport via ABC system (SPMDabc), EC 3.6.3.31
   ATP [cytosol] + H2O [cytosol] + Spermidine [extracellular space] -> ADP [cytosol] + H+ [cytosol] + Phosphate [cytosol] + Spermidine [cytosol]

42. Sulfur diffusion (St)
   Sulfur [extracellular space] <-> Sulfur [cytosol]
   Genes: none (spontaneous)

43. Tetradecanoate transport via proton symport (TTDCAt2)
   H+ [extracellular space] + Tetradecanoate (n-C14:0) [extracellular space] -> H+ [cytosol] + Tetradecanoate (n-C14:0) [cytosol]
   Genes: WP_058387958.1

44. L tyrosine reversible transport via proton symport (TYRt2r)
   H+ [extracellular space] + L-Tyrosine [extracellular space] <-> H+ [cytosol] + L-Tyrosine [cytosol]
   Genes: WP_028379845.1

45. Zinc transport out via antiport (ZN2t4)
   Zinc [cytosol] + H+ [extracellular space] + Potassium [extracellular space] -> H+ [cytosol] + Potassium [cytosol] + Zinc [extracellular space]
   Genes: WP_019350284.1